# Bacterial invasion of epithelial cells - Lynx rufus (bobcat)
KEGG pathway lruf05100
Organism: Lynx rufus (bobcat) (Eukaryotes > Animals > Mammals > Carnivora)
Genes are placed on KEGG's reference pathway by orthology. The organism may not use every step.
Class: Human Diseases > Infectious disease: bacterial

## Interactions and regulation (reference wiring, genes placed by orthology)
  CDH1/124510785 [CDH1] activates CTNNB1.
  CTNNB1 is linked to CTNNA2/CTNNA3/CTNNA1 and ARHGAP10 (relation type not given).
  ARHGAP10 activates ACTB/ACTG1.
  CBL ubiquitinates MET.
  MET phosphorylates GAB1.
  GAB1 activates PIK3R3 group (PIK3R3, PIK3R1, PIK3R2, PIK3CD, PIK3CB, PIK3CA) and CRK/CRKL.
  PIK3R3 group activates CDC42/124519312 [CDC42].
  CDC42/124519312 [CDC42] activates WASL.
  WASL activates ACTR2 group (ACTR2, ACTR3, ACTR3B, ARPC5L, ARPC5, ARPC4, ARPC3, ARPC1A, ARPC1B, ARPC2).
  ACTR2 group activates ACTB/ACTG1.
  CRK/CRKL activates DOCK1.
  DOCK1 activates RAC1.
  RAC1 activates WASF1/WASF2.
  WASF1/WASF2 activates ACTR2 group.
  SRC activates CTTN/HCLS1/124509277 [CTTN] and PTK2.
  CTTN/HCLS1/124509277 [CTTN] activates DNM1/DNM2.
  PTK2 activates BCAR1.
  BCAR1 phosphorylates PXN.
  PXN activates ACTB/ACTG1.
  FN1 activates ITGA5/ITGB1.
  ITGA5/ITGB1 activates ILK group (ILK, 124527605 [ILK], 124527608 [ILK], 124527611 [ILK]).
  ILK group phosphorylates PXN.
  ARHGEF26 activates RHOG/124521594 [RHOG].
  RHOG/124521594 [RHOG] activates ELMO1/ELMO2.
  ELMO1/ELMO2 activates DOCK1.
  RHOA activates ACTB/ACTG1.
  VCL activates ACTB/ACTG1.

## Genes
  PIK3CD (124514827): phosphatidylinositol-4,5-bisphosphate 3-kinase catalytic subunit alpha/beta/delta [K00922; EC 2.7.1.153]
  PIK3CB (124525968): phosphatidylinositol-4,5-bisphosphate 3-kinase catalytic subunit alpha/beta/delta [K00922; EC 2.7.1.153]
  PIK3CA (124527077): phosphatidylinositol-4,5-bisphosphate 3-kinase catalytic subunit alpha/beta/delta [K00922; EC 2.7.1.153]
  DNM1 (124504683): dynamin-1-like [K01528; EC 3.6.5.5]
  CTNNB1 (124526000): catenin beta 1 [K02105]
  PIK3R3 (124514527): phosphoinositide-3-kinase regulatory subunit alpha/beta/delta [K02649]
  PIK3R1 (124517840): phosphoinositide-3-kinase regulatory subunit alpha/beta/delta [K02649]
  PIK3R2 (124523730): phosphoinositide-3-kinase regulatory subunit alpha/beta/delta [K02649]
  RAC1 (124519305): Ras-related C3 botulinum toxin substrate 1 [K04392]
  CDC42 (124514573): cell division control protein 42 homolog [K04393]
  124519312: cell division control protein 42 homolog [K04393]
  CRK (124512970): C-crk adapter molecule crk [K04438]
  CRKL (124519825): C-crk adapter molecule crk [K04438]
  RHOA (124523904): Ras homolog gene family, member A [K04513]
  CLTA (124501813): clathrin light chain A [K04644]
  CLTB (124520170): clathrin light chain B [K04645]
  CLTC (124513168): clathrin heavy chain 1 [K04646]
  CLTCL1 (124525675): clathrin heavy chain 2 [K04646]
  CBL (124504852): E3 ubiquitin-protein ligase CBL [K04707; EC 2.3.2.27]
  MET (124524670): hepatocyte growth factor receptor [K05099; EC 2.7.10.1]
  CDH1 (124510761): cadherin-1 [K05689]
  124510785: LOW QUALITY PROTEIN: cadherin-1-like [K05689]
  CTNNA2 (124503525): catenin alpha-2 isoform X1 [K05691]
  CTNNA3 (124505812): catenin alpha-3 [K05691]
  CTNNA1 (124516204): catenin alpha-1 [K05691]
  ACTB (124519153): actin, cytoplasmic 1 [K05692]
  ACTG1 (124522513): actin, cytoplasmic 2 [K05692]
  VCL (124506914): vinculin isoform X1 [K05700]
  SRC (124504000): proto-oncogene tyrosine-protein kinase Src [K05704; EC 2.7.10.2]
  FN1 (124515423): fibronectin-like isoform X1 [K05717]
  ITGB1 (124501220): integrin beta 1 [K05719]
  PTK2 (124507840): focal adhesion kinase 1 isoform X1 [K05725; EC 2.7.10.2]
  BCAR1 (124511865): breast cancer anti-estrogen resistance 1 [K05726]
  WASF2 (124516408): wiskott-Aldrich syndrome protein family member 2 [K05748]
  WASF1 (124529326): wiskott-Aldrich syndrome protein family member 1 [K05753]
  ARPC5L (124504076): actin-related protein 2/3 complex subunit 5-like protein [K05754]
  ARPC5 (124510152): actin-related protein 2/3 complex subunit 5 [K05754]
  ARPC4 (124523182): actin-related protein 2/3 complex subunit 4 isoform X1 [K05755]
  ARPC3 (124518265): actin-related protein 2/3 complex subunit 3 [K05756]
  ARPC1A (124519178): actin-related protein 2/3 complex subunit 1A [K05757]
  ARPC1B (124519244): actin-related protein 2/3 complex subunit 1B [K05757]
  ARPC2 (124515851): actin-related protein 2/3 complex subunit 2 [K05758]
  PXN (124518460): paxillin isoform X1 [K05760]
  CTTN (124505203): src substrate cortactin isoform X1 [K06106]
  124509277: src substrate cortactin-like [K06106]
  HCLS1 (124525940): hematopoietic lineage cell-specific protein isoform X1 [K06106]
  ILK (124505228): integrin-linked protein kinase isoform X1 [K06272; EC 2.7.11.1]
  124527605: LOW QUALITY PROTEIN: olfactory receptor 1I1-like [K06272; EC 2.7.11.1]
  124527608: LOW QUALITY PROTEIN: olfactory receptor 1I1-like [K06272; EC 2.7.11.1]
  124527611: LOW QUALITY PROTEIN: olfactory receptor 1I1-like [K06272; EC 2.7.11.1]
  CAV1 (124524728): caveolin 1 [K06278]
  SHC1 (124521760): SHC-transforming protein 1 [K06279]
  ITGA5 (124501243): integrin alpha-5 isoform X1 [K06484]
  RHOG (124505256): rho-related GTP-binding protein RhoG [K07863]
  124521594: rho-related GTP-binding protein RhoG-like [K07863]
  GAB1 (124520705): GRB2-associated-binding protein 1 isoform X1 [K09593]
  ELMO1 (124523615): engulfment and cell motility protein 1 [K12366]
  CAV2 (124524324): caveolin 2 [K12958]
  CAV3 (124525142): caveolin 3 [K12959]
  DOCK1 (124507224): dedicator of cytokinesis protein 1 isoform X1 [K13708]
  MAD2L2 (124515096): mitotic spindle assembly checkpoint protein MAD2B [K13728]
  ARHGAP10 (124520564): Rho GTPase-activating protein 10 [K13736]
  SEPTIN1 (124517918): septin-1 [K13737]
  CD2AP (124528305): CD2-associated protein [K13738]
  ARHGEF26 (124526577): Rho guanine nucleotide exchange factor 26 [K13744]
  SEPTIN3 (124502216): neuronal-specific septin-3 [K16938]
  SEPTIN9 (124513372): septin-9 isoform X1 [K16938]
  SEPTIN12 (124517882): septin-12 [K16938]
  SEPTIN6 (124513876): septin-6 isoform X1 [K16939]
  SEPTIN8 (124515550): septin-8 [K16939]
  SEPTIN11 (124520823): septin-11 [K16939]
  SEPTIN2 (124516239): septin-2 isoform X1 [K16942]
  ACTR2 (124504393): actin-related protein 2 [K17260]
  SHC2 (124527699): SHC-transforming protein 2 [K17447]
  SHC3 (124524856): SHC-transforming protein 3 [K17448]
  SHC4 (124508608): SHC-transforming protein 4 [K17449]
  ACTR3 (124516187): actin-related protein 3 [K18584]
  ACTR3B (124524281): actin-related protein 3B isoform X1 [K18584]
  ELMO2 (124502997): engulfment and cell motility protein 2 [K18985]
  DNM2 (124523975): dynamin 2 [K23484; EC 3.6.5.5]
  WASL (124523823): neural Wiskott-Aldrich syndrome protein isoform X1 [K23612]
